Organism: Rhodinocichla rosea. Proteins placed by automatic annotation (unreviewed entries).

Sub-pathway: D-glyceraldehyde 3-phosphate and glycerone phosphate from D-glucose
Step 1 of 4: hexokinase (EC 2.7.1.1); glucokinase (EC 2.7.1.2). Genes: Hk1_1 (RHOROS_R14014, A0A7K8RUG4)
  D-glucose + ATP = D-glucose 6-phosphate + ADP + H(+) [RHEA:17825]
  a D-hexose + ATP = a D-hexose 6-phosphate + ADP + H(+) [RHEA:22740]
Step 1 of 4: hexokinase (EC 2.7.1.1); glucokinase (EC 2.7.1.2). Genes: Hk1_0 (RHOROS_R14006, A0A7K8RSS8), Hk2 (RHOROS_R01142, A0A7K8SA85)
  D-glucose + ATP = D-glucose 6-phosphate + ADP + H(+) [RHEA:17825]
  a D-hexose + ATP = a D-hexose 6-phosphate + ADP + H(+) [RHEA:22740]
  D-fructose + ATP = D-fructose 6-phosphate + ADP + H(+) [RHEA:16125]
Step 1 of 4: hexokinase (EC 2.7.1.1); glucokinase (EC 2.7.1.2); mannokinase (EC 2.7.1.7). Genes: Hk3 (RHOROS_R01558, A0A7K8RER9), Gck (RHOROS_R02897, A0A7K8SC02)
  D-glucose + ATP = D-glucose 6-phosphate + ADP + H(+) [RHEA:17825]
  a D-hexose + ATP = a D-hexose 6-phosphate + ADP + H(+) [RHEA:22740]
  D-fructose + ATP = D-fructose 6-phosphate + ADP + H(+) [RHEA:16125]
  D-mannose + ATP = D-mannose 6-phosphate + ADP + H(+) [RHEA:11028]
Step 2 of 4: glucose-6-phosphate isomerase (EC 5.3.1.9). Genes: Gpi (RHOROS_R05789, A0A7K8S504)
  alpha-D-glucose 6-phosphate = beta-D-fructose 6-phosphate [RHEA:11816]
Step 3 of 4: 6-phosphofructokinase (EC 2.7.1.11). Genes: Pfkp (RHOROS_R10152, A0A7K8RS94), Pfkl_0 (RHOROS_R04966, A0A7K8RTP2), Pfkl_1 (RHOROS_R04972, A0A7K8RTT6), Pfkm_0 (RHOROS_R14846, A0A7K8SCB0), Pfkm_1 (RHOROS_R14847, A0A7K8SCL2)
  beta-D-fructose 6-phosphate + ATP = beta-D-fructose 1,6-bisphosphate + ADP + H(+) [RHEA:16109]
Step 4 of 4: fructose-bisphosphate aldolase (EC 4.1.2.13). Genes: Aldoc (RHOROS_R13975, A0A7K8RWN0), Aldob (RHOROS_R02648, A0A7K8S9Q4)
  beta-D-fructose 1,6-bisphosphate = D-glyceraldehyde 3-phosphate + dihydroxyacetone phosphate [RHEA:14729]

Sub-pathway: D-glyceraldehyde 3-phosphate from glycerone phosphate
Step 1 of 1: triose-phosphate isomerase (EC 5.3.1.1); methylglyoxal synthase (EC 4.2.3.3). Genes: Tpi1 (RHOROS_R06522, A0A7K8S100)
  D-glyceraldehyde 3-phosphate = dihydroxyacetone phosphate [RHEA:18585]
  dihydroxyacetone phosphate = methylglyoxal + phosphate [RHEA:17937]

Sub-pathway: pyruvate from D-glyceraldehyde 3-phosphate
Step 1 of 5: glyceraldehyde-3-phosphate dehydrogenase (phosphorylating) (EC 1.2.1.12); glyceraldehyde-3-phosphate dehydrogenase (NAD(P)(+)) (phosphorylating) (EC 1.2.1.59). Genes: Gapdh (RHOROS_R06538, A0A7K8S0Y2)
  D-glyceraldehyde 3-phosphate + phosphate + NAD(+) = (2R)-3-phospho-glyceroyl phosphate + NADH + H(+) [RHEA:10300]
  S-nitroso-L-cysteinyl-[GAPDH] + L-cysteinyl-[protein] = L-cysteinyl-[GAPDH] + S-nitroso-L-cysteinyl-[protein] [RHEA:66684]
Step 2 of 5: phosphoglycerate kinase (EC 2.7.2.3). Genes: Pgk (RHOROS_R02327, A0A7K8RYX2)
  (2R)-3-phosphoglycerate + ATP = (2R)-3-phospho-glyceroyl phosphate + ADP [RHEA:14801]
Step 4 of 5: phosphopyruvate hydratase (EC 4.2.1.11). Genes: Eno1 (RHOROS_R02932, A0A7K8S9T9)
  (2R)-2-phosphoglycerate = phosphoenolpyruvate + H2O [RHEA:10164]
Step 5 of 5: pyruvate kinase (EC 2.7.1.40). Genes: Pkm (RHOROS_R09315, A0A7K8RKE0)
  pyruvate + ATP = phosphoenolpyruvate + ADP + H(+) [RHEA:18157]

Not placed at a step:
Other members. Genes: Eno4 (RHOROS_R11010, A0A7K8RLW6), Eno2 (RHOROS_R06523, A0A7K8S2W3), Aldoa (RHOROS_R14957, A0A7K8SDR9)

Pathway: glycolysis (carbohydrate degradation) in Rhodinocichla rosea.
